Protein glycosylation in Cephalopterus ornatus

Class: Protein modification. Proteins placed by automatic annotation (unreviewed entries).

Member: alpha-1,3-mannosyl-glycoprotein 2-beta-N-acetylglucosaminyltransferase (EC 2.4.1.101). Genes: Mgat1 (CEPORN_R14968, A0A7K5UD63)
  N(4)-(alpha-D-Man-(1->3)-[alpha-D-Man-(1->3)-[alpha-D-Man-(1->6)]-alpha-D-Man-(1->6)]-beta-D-Man-(1->4)-beta-D-GlcNAc-(1->4)-beta-D-GlcNAc)-L-asparaginyl-[protein] (N-glucan mannose isomer 5A1,2) + UDP-N-acetyl-alpha-D-glucosamine = N(4)-{beta-D-GlcNAc-(1->2)-alpha-D-Man-(1->3)-[alpha-D-Man-(1->3)-[alpha-D-Man-(1->6)]-alpha-D-Man-(1->6)]-beta-D-Man-(1->4)-beta-D-GlcNAc-(1->4)-beta-D-GlcNAc}-L-asparaginyl-[protein] + UDP + H(+) [RHEA:11456]
Member: alpha-1,6-mannosyl-glycoprotein 2-beta-N-acetylglucosaminyltransferase (EC 2.4.1.143). Genes: Mgat2 (CEPORN_R14908, A0A7K5TPT5)
  an N(4)-{beta-D-GlcNAc-(1->2)-alpha-D-Man-(1->3)-[alpha-D-Man-(1->6)]-beta-D-Man-(1->4)-beta-D-GlcNAc-(1->4)-beta-D-GlcNAc}-L-asparaginyl-[protein] + UDP-N-acetyl-alpha-D-glucosamine = N(4)-{beta-D-GlcNAc-(1->2)-alpha-D-Man-(1->3)-[beta-D-GlcNAc-(1->2)-alpha-D-Man-(1->6)]-beta-D-Man-(1->4)-beta-D-GlcNAc-(1->4)-beta-D-GlcNAc}-L-asparaginyl-[protein] + UDP + H(+) [RHEA:12941]
Member: glycoprotein 6-alpha-L-fucosyltransferase (EC 2.4.1.68). Genes: Fut8 (CEPORN_R05779, A0A7K5UHD3)
  N(4)-{beta-D-GlcNAc-(1->2)-alpha-D-Man-(1->3)-[beta-D-GlcNAc-(1->2)-alpha-D-Man-(1->6)]-beta-D-Man-(1->4)-beta-D-GlcNAc-(1->4)-beta-D-GlcNAc}-L-asparaginyl-[protein] + GDP-beta-L-fucose = an N(4)-{beta-D-GlcNAc-(1->2)-alpha-D-Man-(1->3)-[beta-D-GlcNAc-(1->2)-alpha-D-Man-(1->6)]-beta-D-Man-(1->4)-beta-D-GlcNAc-(1->4)-[alpha-L-Fuc-(1->6)]-beta-D-GlcNAc}-L-asparaginyl-[protein] + GDP + H(+) [RHEA:12985]
Member: dolichyldiphosphatase (EC 3.6.1.43). Genes: Dolpp1 (CEPORN_R10691, A0A7K5UEU9)
  a di-trans,poly-cis-dolichyl diphosphate + H2O = a di-trans,poly-cis-dolichyl phosphate + phosphate + H(+) [RHEA:14385]
Member: xylosylprotein 4-beta-galactosyltransferase (EC 2.4.1.133). Genes: B4galt7 (CEPORN_R03859, A0A7K5U050)
  3-O-(beta-D-xylosyl)-L-seryl-[protein] + UDP-alpha-D-galactose = 3-O-(beta-D-galactosyl-(1->4)-beta-D-xylosyl)-L-seryl-[protein] + UDP + H(+) [RHEA:15297]
Member: N-acetylgalactosaminide beta-1,3-galactosyltransferase (EC 2.4.1.122). Genes: C1galt1 (CEPORN_R08357, A0A7K5TRY3)
  an N-acetyl-alpha-D-galactosaminyl derivative + UDP-alpha-D-galactose = a beta-D-galactosyl-(1->3)-N-acetyl-alpha-D-galactosaminyl derivative + UDP + H(+) [RHEA:15621]
Member: glucuronosyl-N-acetylglucosaminyl-proteoglycan 4-alpha-N-acetylglucosaminyltransferase (EC 2.4.1.224). Genes: Ext1c (CEPORN_R11047, A0A7K5U2Y2)
  3-O-{[(1->4)-beta-D-GlcA-(1->4)-alpha-D-GlcNAc](n)-(1->4)-beta-D-GlcA-(1->3)-beta-D-Gal-(1->3)-beta-D-Gal-(1->4)-beta-D-Xyl}-L-seryl-[protein] + UDP-N-acetyl-alpha-D-glucosamine = 3-O-{alpha-D-GlcNAc-[(1->4)-beta-D-GlcA-(1->4)-alpha-D-GlcNAc](n)-(1->4)-beta-D-GlcA-(1->3)-beta-D-Gal-(1->3)-beta-D-Gal-(1->4)-beta-D-Xyl}-L-seryl-[protein] + UDP + H(+) [RHEA:16213]
Member: alpha-1,6-mannosyl-glycoprotein 6-beta-N-acetylglucosaminyltransferase (EC 2.4.1.155). Genes: Mgat5 (CEPORN_R04813, A0A7K5TR07), Mgat5b (CEPORN_R13862, A0A7K5TZJ7)
  N(4)-{beta-D-GlcNAc-(1->2)-[beta-D-GlcNAc-(1->4)]-alpha-D-Man-(1->3)-[beta-D-GlcNAc-(1->2)-alpha-D-Man-(1->6)]-beta-D-Man-(1->4)-beta-D-GlcNAc-(1->4)-beta-D-GlcNAc}-L-asparaginyl-[protein] + UDP-N-acetyl-alpha-D-glucosamine = N(4)-{beta-D-GlcNAc-(1->2)-[beta-D-GlcNAc-(1->4)]-alpha-D-Man-(1->3)-[beta-D-GlcNAc-(1->2)-[beta-D-GlcNAc-(1->6)]-alpha-D-Man-(1->6)]-beta-D-Man-(1->4)-beta-D-GlcNAc-(1->4)-beta-D-GlcNAc}-L-asparaginyl-[protein] + UDP + H(+) [RHEA:16921]
Member: N-acetyllactosamine synthase (EC 2.4.1.90). Genes: B4galt1 (CEPORN_R08326, A0A7K5TXZ5), B4galt4 (CEPORN_R10950, A0A7K5UGZ9)
  N-acetyl-D-glucosamine + UDP-alpha-D-galactose = beta-D-galactosyl-(1->4)-N-acetyl-D-glucosamine + UDP + H(+) [RHEA:17745]
Member: dolichyl-phosphate beta-D-mannosyltransferase (EC 2.4.1.83). Genes: Dpm1 (CEPORN_R02544, A0A7K5U0N0)
  a di-trans,poly-cis-dolichyl phosphate + GDP-alpha-D-mannose = a di-trans,poly-cis-dolichyl beta-D-mannosyl phosphate + GDP [RHEA:21184]
Member: dolichyl-diphosphooligosaccharide--protein glycotransferase (EC 2.4.99.18). Genes: Stt3a (CEPORN_R00241, A0A7K5U0H6), Stt3b (CEPORN_R04103, A0A7K5URT0)
  a di-trans,poly-cis-dolichyl diphosphooligosaccharide + L-asparaginyl-[protein] = N(4)-(oligosaccharide-(1->4)-N-acetyl-beta-D-glucosaminyl-(1->4)-N-acetyl-beta-D-glucosaminyl)-L-asparaginyl-[protein] + a di-trans,poly-cis-dolichyl diphosphate + H(+) [RHEA:22980]
Member: galactosylgalactosylxylosylprotein 3-beta-glucuronosyltransferase (EC 2.4.1.135). Genes: B3gat1_0 (CEPORN_R03664, A0A7K5U556), B3gat1_1 (CEPORN_R00481, A0A7K5UEF4)
  3-O-(beta-D-galactosyl-(1->3)-beta-D-galactosyl-(1->4)-beta-D-xylosyl)-L-seryl-[protein] + UDP-alpha-D-glucuronate = 3-O-(beta-D-GlcA-(1->3)-beta-D-Gal-(1->3)-beta-D-Gal-(1->4)-beta-D-Xyl)-L-seryl-[protein] + UDP + H(+) [RHEA:24168]
Member: GDP-Man:Man1GlcNAc2-PP-dolichol alpha-1,3-mannosyltransferase (EC 2.4.1.132); GDP-Man:Man2GlcNAc2-PP-dolichol alpha-1,6-mannosyltransferase (EC 2.4.1.257). Genes: Alg2 (CEPORN_R12919, A0A7K5U8J9)
  a beta-D-Man-(1->4)-beta-D-GlcNAc-(1->4)-alpha-D-GlcNAc-diphospho-di-trans,poly-cis-dolichol + GDP-alpha-D-mannose = an alpha-D-Man-(1->3)-beta-D-Man-(1->4)-beta-D-GlcNAc-(1->4)-alpha-D-GlcNAc-diphospho-di-trans,poly-cis-dolichol + GDP + H(+) [RHEA:29515]
  an alpha-D-Man-(1->3)-beta-D-Man-(1->4)-beta-D-GlcNAc-(1->4)-alpha-D-GlcNAc-diphospho-di-trans,poly-cis-dolichol + GDP-alpha-D-mannose = an alpha-D-Man-(1->3)-[alpha-D-Man-(1->6)]-beta-D-Man-(1->4)-beta-D-GlcNAc-(1->4)-alpha-D-GlcNAc-diphospho-di-trans,poly-cis-dolichol + GDP + H(+) [RHEA:29519]
Member: GDP-Man:Man3GlcNAc2-PP-dolichol alpha-1,2-mannosyltransferase (EC 2.4.1.131). Genes: Alg11 (CEPORN_R00716, A0A7K5UF33)
  an alpha-D-Man-(1->3)-[alpha-D-Man-(1->6)]-beta-D-Man-(1->4)-beta-D-GlcNAc-(1->4)-alpha-D-GlcNAc-diphospho-di-trans,poly-cis-dolichol + 2 GDP-alpha-D-mannose = an alpha-D-Man-(1->2)-alpha-D-Man-(1->2)-alpha-D-Man-(1->3)-[alpha-D-Man-(1->6)]-beta-D-Man-(1->4)-beta-D-GlcNAc-(1->4)-alpha-D-GlcNAc-diphospho-di-trans,poly-cis-dolichol + 2 GDP + 2 H(+) [RHEA:29523]
Member: dolichyl-P-Man:Man5GlcNAc2-PP-dolichol alpha-1,3-mannosyltransferase (EC 2.4.1.258). Genes: Alg3 (CEPORN_R11801, A0A7K5UGV9)
  an alpha-D-Man-(1->2)-alpha-D-Man-(1->2)-alpha-D-Man-(1->3)-[alpha-D-Man-(1->6)]-beta-D-Man-(1->4)-beta-D-GlcNAc-(1->4)-alpha-D-GlcNAc-diphospho-di-trans,poly-cis-dolichol + a di-trans,poly-cis-dolichyl beta-D-mannosyl phosphate = an alpha-D-Man-(1->2)-alpha-D-Man-(1->2)-alpha-D-Man-(1->3)-[alpha-D-Man-(1->3)-alpha-D-Man-(1->6)]-beta-D-Man-(1->4)-beta-D-GlcNAc-(1->4)-alpha-D-GlcNAc-diphospho-di-trans,poly-cis-dolichol + a di-trans,poly-cis-dolichyl phosphate + H(+) [RHEA:29527]
Member: dolichyl-P-Man:Man7GlcNAc2-PP-dolichol alpha-1,6-mannosyltransferase (EC 2.4.1.260). Genes: Alg12 (CEPORN_R14293, A0A7K5TW18)
  an alpha-D-Man-(1->2)-alpha-D-Man-(1->2)-alpha-D-Man-(1->3)-[alpha-D-Man-(1->2)-alpha-D-Man-(1->3)-alpha-D-Man-(1->6)]-beta-D-Man-(1->4)-beta-D-GlcNAc-(1->4)-alpha-D-GlcNAc-diphospho-di-trans,poly-cis-dolichol + a di-trans,poly-cis-dolichyl beta-D-mannosyl phosphate = an alpha-D-Man-(1->2)-alpha-D-Man-(1->2)-alpha-D-Man-(1->3)-[alpha-D-Man-(1->2)-alpha-D-Man-(1->3)-[alpha-D-Man-(1->6)]-alpha-D-Man-(1->6)]-beta-D-Man-(1->4)-beta-D-GlcNAc-(1->4)-alpha-D-GlcNAc-diphospho-di-trans,poly-cis-dolichol + a di-trans,poly-cis-dolichyl phosphate + H(+) [RHEA:29535]
Member: dolichyl-P-Glc:Man9GlcNAc2-PP-dolichol alpha-1,3-glucosyltransferase (EC 2.4.1.267). Genes: Alg6 (CEPORN_R13548, A0A7K5TLN2)
  an alpha-D-Man-(1->2)-alpha-D-Man-(1->2)-alpha-D-Man-(1->3)-[alpha-D-Man-(1->2)-alpha-D-Man-(1->3)-[alpha-D-Man-(1->2)-alpha-D-Man-(1->6)]-alpha-D-Man-(1->6)]-beta-D-Man-(1->4)-beta-D-GlcNAc-(1->4)-alpha-D-GlcNAc-diphospho-di-trans,poly-cis-dolichol + a di-trans,poly-cis-dolichyl beta-D-glucosyl phosphate = an alpha-D-Glc-(1->3)-alpha-D-Man-(1->2)-alpha-D-Man-(1->2)-alpha-D-Man-(1->3)-[alpha-D-Man-(1->2)-alpha-D-Man-(1->3)-[alpha-D-Man-(1->2)-alpha-D-Man-(1->6)]-alpha-D-Man-(1->6)]-beta-D-Man-(1->4)-beta-D-GlcNAc-(1->4)-alpha-D-GlcNAc-diphospho-di-trans,poly-cis-dolichol + a di-trans,poly-cis-dolichyl phosphate + H(+) [RHEA:30635]
Member: glucosylceramide beta-1,4-galactosyltransferase (EC 2.4.1.274). Genes: B4galt5 (CEPORN_R06487, A0A7K5U455), B4galt6 (CEPORN_R02617, A0A7K5U8L9)
  a beta-D-glucosyl-(1<->1')-N-acylsphing-4-enine + UDP-alpha-D-galactose = a beta-D-Gal-(1->4)-beta-D-Glc-(1<->1)-Cer(d18:1(4E)) + UDP + H(+) [RHEA:31495]
Member: protein O-mannose beta-1,4-N-acetylglucosaminyltransferase (EC 2.4.1.312). Genes: Pomgnt2 (CEPORN_R10954, A0A7K5U088)
  3-O-(alpha-D-mannosyl)-L-threonyl-[protein] + UDP-N-acetyl-alpha-D-glucosamine = 3-O-(N-acetyl-beta-D-glucosaminyl-(1->4)-alpha-D-mannosyl)-L-threonyl-[protein] + UDP + H(+) [RHEA:37663]
Member: polypeptide N-acetylgalactosaminyltransferase (EC 2.4.1.41). Genes: Galnt14 (CEPORN_R09715, A0A7K5TTL8), Galnt16 (CEPORN_R09795, A0A7K5U9X2), Galnt10 (CEPORN_R12178, A0A7K5UAJ6), Galnt2 (CEPORN_R09143, A0A7K5UEB7), Galnt11 (CEPORN_R09911, A0A7K5UGJ1), Galnt7 (CEPORN_R05581, A0A7K5UIA7), Galnt3 (CEPORN_R12079, A0A7K5UNY1)
  L-threonyl-[protein] + UDP-N-acetyl-alpha-D-galactosamine = a 3-O-[N-acetyl-alpha-D-galactosaminyl]-L-threonyl-[protein] + UDP + H(+) [RHEA:52424]
  L-seryl-[protein] + UDP-N-acetyl-alpha-D-galactosamine = a 3-O-[N-acetyl-alpha-D-galactosaminyl]-L-seryl-[protein] + UDP + H(+) [RHEA:23956]
Member: ditrans,polycis-polyprenyl diphosphate synthase [(2E,6E)-farnesyl diphosphate specific] (EC 2.5.1.87). Genes: Nus1 (CEPORN_R11324, A0A7K5TZS7)
  n isopentenyl diphosphate + (2E,6E)-farnesyl diphosphate = a di-trans,poly-cis-polyprenyl diphosphate + n diphosphate [RHEA:53008]
Member: dolichyl-phosphate-mannose--protein mannosyltransferase (EC 2.4.1.109). Genes: Pomt1 (CEPORN_R11770, A0A7K5UFD6)
  a di-trans,poly-cis-dolichyl beta-D-mannosyl phosphate + L-threonyl-[protein] = 3-O-(alpha-D-mannosyl)-L-threonyl-[protein] + a di-trans,poly-cis-dolichyl phosphate + H(+) [RHEA:53396]
  a di-trans,poly-cis-dolichyl beta-D-mannosyl phosphate + L-seryl-[protein] = 3-O-(alpha-D-mannosyl)-L-seryl-[protein] + a di-trans,poly-cis-dolichyl phosphate + H(+) [RHEA:17377]
Member: D-ribitol-5-phosphate cytidylyltransferase (EC 2.7.7.40). Genes: Ispd (CEPORN_R02820, A0A7K5UMC4)
  D-ribose 5-phosphate + CTP + H(+) = CDP-D-ribose + diphosphate [RHEA:53872]
  D-ribulose 5-phosphate + CTP + H(+) = CDP-D-ribulose + diphosphate [RHEA:53612]
  D-ribitol 5-phosphate + CTP + H(+) = CDP-L-ribitol + diphosphate [RHEA:12456]
Member. Genes: Pomgnt1 (CEPORN_R00278, A0A7K5UHW3)
  3-O-(alpha-D-mannosyl)-L-threonyl-[protein] + UDP-N-acetyl-alpha-D-glucosamine = 3-O-(N-acetyl-beta-D-glucosaminyl-(1->2)-alpha-D-mannosyl)-L-threonyl-[protein] + UDP + H(+) [RHEA:54128]
Member. Genes: Fut7 (CEPORN_R07963, A0A7K5TYM6)
  an N-acetyl-alpha-neuraminyl-(2->3)-beta-D-galactosyl-(1->4)-N-acetyl-beta-D-glucosaminyl derivative + GDP-beta-L-fucose = an alpha-Neu5Ac-(2->3)-beta-D-Gal-(1->4)-[alpha-L-Fuc-(1->3)]-beta-D-GlcNAc derivative + GDP + H(+) [RHEA:56076]
Member: 4-galactosyl-N-acetylglucosaminide 3-alpha-L-fucosyltransferase (EC 2.4.1.152); 3-galactosyl-N-acetylglucosaminide 4-alpha-L-fucosyltransferase (EC 2.4.1.65). Genes: Fut6 (CEPORN_R02438, A0A7K5TNK3)
  an N-acetyl-alpha-neuraminyl-(2->3)-beta-D-galactosyl-(1->4)-N-acetyl-beta-D-glucosaminyl derivative + GDP-beta-L-fucose = an alpha-Neu5Ac-(2->3)-beta-D-Gal-(1->4)-[alpha-L-Fuc-(1->3)]-beta-D-GlcNAc derivative + GDP + H(+) [RHEA:56076]
  a beta-D-galactosyl-(1->4)-N-acetyl-beta-D-glucosaminyl derivative + GDP-beta-L-fucose = a beta-D-galactosyl-(1->4)-[alpha-L-fucosyl-(1->3)]-N-acetyl-beta-D-glucosaminyl derivative + GDP + H(+) [RHEA:14257]
  an alpha-Neu5Ac-(2->3)-beta-D-Gal-(1->4)-beta-D-GlcNAc-(1->3)-beta-D-Gal-(1->4)-[alpha-L-Fuc-(1->3)]-beta-D-GlcNAc derivative + GDP-beta-L-fucose = an alpha-Neu5Ac-(2->3)-beta-D-Gal-(1->4)-[alpha-L-Fuc-(1->3)]-beta-D-GlcNAc-(1->3)-beta-D-Gal-(1->4)-[alpha-L-Fuc-(1->3)]-beta-D-GlcNAc derivative + GDP + H(+) [RHEA:52864]
  beta-D-galactosyl-(1->4)-N-acetyl-D-glucosamine + GDP-beta-L-fucose = beta-D-galactosyl-(1->4)-[alpha-L-fucosyl-(1->3)]-N-acetyl-D-glucosamine + GDP + H(+) [RHEA:62824]
  a beta-D-galactosyl-(1->3)-N-acetyl-beta-D-glucosaminyl derivative + GDP-beta-L-fucose = a beta-D-galactosyl-(1->3)-[alpha-L-fucosyl-(1->4)]-N-acetyl-beta-D-glucosaminyl derivative + GDP + H(+) [RHEA:23628]
  an alpha-Neu5Ac-(2->3)-beta-D-Gal-(1->3)-D-GlcNAc derivative + GDP-beta-L-fucose = an alpha-Neu5Ac-(2->3)-beta-D-Gal-(1->3)-[alpha-L-Fuc-(1->4)]-beta-D-GlcNAc derivative + GDP + H(+) [RHEA:62904]
Member: 4-galactosyl-N-acetylglucosaminide 3-alpha-L-fucosyltransferase (EC 2.4.1.152). Genes: Fut9 (CEPORN_R14749, A0A7K5U5S3)
  an N-acetyl-alpha-neuraminyl-(2->3)-beta-D-galactosyl-(1->4)-N-acetyl-beta-D-glucosaminyl derivative + GDP-beta-L-fucose = an alpha-Neu5Ac-(2->3)-beta-D-Gal-(1->4)-[alpha-L-Fuc-(1->3)]-beta-D-GlcNAc derivative + GDP + H(+) [RHEA:56076]
  a beta-D-galactosyl-(1->4)-N-acetyl-beta-D-glucosaminyl derivative + GDP-beta-L-fucose = a beta-D-galactosyl-(1->4)-[alpha-L-fucosyl-(1->3)]-N-acetyl-beta-D-glucosaminyl derivative + GDP + H(+) [RHEA:14257]
  an alpha-Neu5Ac-(2->3)-beta-D-Gal-(1->4)-beta-D-GlcNAc-(1->3)-beta-D-Gal-(1->4)-beta-D-GlcNAc derivative + GDP-beta-L-fucose = an alpha-Neu5Ac-(2->3)-beta-D-Gal-(1->4)-beta-D-GlcNAc-(1->3)-beta-D-Gal-(1->4)-[alpha-L-Fuc-(1->3)]-beta-D-GlcNAc derivative + GDP + H(+) [RHEA:68044]
  a neolactoside nLc4Cer + GDP-beta-L-fucose = a neolactoside III(3)-alpha-Fuc-nLc4Cer + GDP + H(+) [RHEA:48376]
  an alpha-L-Fuc-(1->2)-beta-D-Gal-(1->4)-beta-D-GlcNAc derivative + GDP-beta-L-fucose = an alpha-L-Fuc-(1->2)-beta-D-Gal-(1->4)-[alpha-L-Fuc-(1->3)]-beta-D-GlcNAc derivative + GDP + H(+) [RHEA:77191]
  beta-D-Gal-(1->4)-beta-D-GlcNAc-(1->3)-beta-D-Gal-(1->4)-D-Glc + GDP-beta-L-fucose = beta-D-Gal-(1->4)-[alpha-L-Fuc-(1->3)]-beta-D-GlcNAc-(1->3)-beta-D-Gal-(1->4)-D-Glc + GDP + H(+) [RHEA:77187]
  alpha-N-glycoloylneuraminosyl-(2->3)-beta-D-galactosyl-(1->4)-N-acetyl-beta-D-glucosaminyl-(1->3)-beta-D-galactosyl-(1->4)-N-acetyl-beta-D-glucosaminyl-(1->3)-beta-D-galactosyl-(1->4)-beta-D-glucosyl-(1<->1')-ceramide + GDP-beta-L-fucose = alpha-N-glycoloylneuraminosyl-(2->3)-beta-D-galactosyl-(1->4)-N-acetyl-beta-D-glucosaminyl-(1->3)-beta-D-galactosyl-(1->4)-[alpha-L-fucosyl-(1->3)]-N-acetyl-beta-D-glucosaminyl-(1->3)-beta-D-galactosyl-(1->4)-beta-D-glucosyl-(1<->1')-ceramide + GDP + H(+) [RHEA:48388]
  alpha-D-galactosyl-(1->3)-beta-D-galactosyl-(1->4)-N-acetyl-beta-D-glucosaminyl-(1->3)-beta-D-galactosyl-(1->4)-beta-D-glucosyl-(1<->1')-ceramide + GDP-beta-L-fucose = a neolactoside IV(3)-alpha-Gal,III(3)-alpha-Fuc-nLc4Cer + GDP + H(+) [RHEA:48380]
Member: 4-galactosyl-N-acetylglucosaminide 3-alpha-L-fucosyltransferase (EC 2.4.1.152). Genes: Fut4 (CEPORN_R07776, A0A7K5TS55)
  an N-acetyl-alpha-neuraminyl-(2->3)-beta-D-galactosyl-(1->4)-N-acetyl-beta-D-glucosaminyl derivative + GDP-beta-L-fucose = an alpha-Neu5Ac-(2->3)-beta-D-Gal-(1->4)-[alpha-L-Fuc-(1->3)]-beta-D-GlcNAc derivative + GDP + H(+) [RHEA:56076]
  a beta-D-galactosyl-(1->4)-N-acetyl-beta-D-glucosaminyl derivative + GDP-beta-L-fucose = a beta-D-galactosyl-(1->4)-[alpha-L-fucosyl-(1->3)]-N-acetyl-beta-D-glucosaminyl derivative + GDP + H(+) [RHEA:14257]
  an alpha-Neu5Ac-(2->3)-beta-D-Gal-(1->4)-beta-D-GlcNAc-(1->3)-beta-D-Gal-(1->4)-beta-D-GlcNAc derivative + GDP-beta-L-fucose = an alpha-Neu5Ac-(2->3)-beta-D-Gal-(1->4)-beta-D-GlcNAc-(1->3)-beta-D-Gal-(1->4)-[alpha-L-Fuc-(1->3)]-beta-D-GlcNAc derivative + GDP + H(+) [RHEA:68044]
  an alpha-Neu5Ac-(2->3)-beta-D-Gal-(1->4)-beta-D-GlcNAc6S derivative + GDP-beta-L-fucose = an alpha-Neu5Ac-(2->3)-beta-D-Gal-(1->4)-[alpha-L-Fuc-(1->3)]-beta-D-GlcNAc6S derivative + GDP + H(+) [RHEA:62004]
Member: peptide-O-fucosyltransferase (EC 2.4.1.221). Genes: Fut10 (CEPORN_R01409, A0A7K5TVC3)
  L-seryl-[protein] + GDP-beta-L-fucose = 3-O-(alpha-L-fucosyl)-L-seryl-[protein] + GDP + H(+) [RHEA:63644]
  L-threonyl-[protein] + GDP-beta-L-fucose = 3-O-(alpha-L-fucosyl)-L-threonyl-[protein] + GDP + H(+) [RHEA:70491]
Member: peptide-O-fucosyltransferase (EC 2.4.1.221). Genes: Pofut1 (CEPORN_R11927, A0A7K5U4T8), Fut11 (CEPORN_R00070, A0A7K5UH97)
  L-threonyl-[protein] + GDP-beta-L-fucose = 3-O-(alpha-L-fucosyl)-L-threonyl-[protein] + GDP + H(+) [RHEA:70491]
  L-seryl-[protein] + GDP-beta-L-fucose = 3-O-(alpha-L-fucosyl)-L-seryl-[protein] + GDP + H(+) [RHEA:63644]
Member: polyprenal reductase (EC 1.3.1.94); 3-oxo-5alpha-steroid 4-dehydrogenase (NADP(+)) (EC 1.3.1.22). Genes: Srd5a3 (CEPORN_R12550, A0A7K5U1I5)
  a di-trans,poly-cis-dolichal + NADP(+) = a di-trans,poly-cis-polyprenal + NADPH + H(+) [RHEA:80727]
  androst-4-ene-3,17-dione + NADPH + H(+) = 5alpha-androstan-3,17-dione + NADP(+) [RHEA:50816]
  17beta-hydroxy-5alpha-androstan-3-one + NADP(+) = testosterone + NADPH + H(+) [RHEA:50820]
  a 3-oxo-5alpha-steroid + NADP(+) = a 3-oxo-Delta(4)-steroid + NADPH + H(+) [RHEA:54384]
Other members. Genes: Galnt4 (CEPORN_R14943, A0A7K5TLM0), Ext1 (CEPORN_R07230, A0A7K5TQI6), Galnt9 (CEPORN_R01091, A0A7K5TSM1), Tmtc4 (CEPORN_R12894, A0A7K5TVY0), Ogt (CEPORN_R03441, A0A7K5TX65), Dpm3 (CEPORN_R14820, A0A7K5U0H8), Alg8 (CEPORN_R05380, A0A7K5U2N7), Tmtc2 (CEPORN_R14599, A0A7K5U606), Ddost_0 (CEPORN_R03567, A0A7K5U7M1), Ddost_1 (CEPORN_R15616, A0A7K5UA23), Alg9 (CEPORN_R03393, A0A7K5UBY6), Magt1 (CEPORN_R14099, A0A7K5UDA0), Ostc (CEPORN_R11987, A0A7K5UG55), Galnt1 (CEPORN_R12726, A0A7K5UGA0), B4galt3 (CEPORN_R00480, A0A7K5UGS3), Rpn2 (CEPORN_R00149, A0A7K5UHM6), Tmtc1 (CEPORN_R13206, A0A7K5UN95), Rpn1 (CEPORN_R08899, A0A7K5UNW4), Dpm2 (CEPORN_R09178, A0A7K5UP16), Tusc3 (CEPORN_R02850, A0A7K5UPN2), Dad1 (CEPORN_R05732, A0A7K5URU8), Tmtc3 (CEPORN_R05785, A0A7K5UTB7)
